Pathway: Endocytosis - Pteropus alecto (black flying fox)
KEGG pathway pale04144
Organism: Pteropus alecto (black flying fox) (Eukaryotes > Animals > Mammals > Chiroptera)
The steps and any description are KEGG's general ones. This genome's genes are matched to them by orthology.
Class: Cellular Processes > Transport and catabolism

Interactions and regulation (reference wiring, genes placed by orthology):
  Key: -> activation, -| inhibition, => induced expression, =| repressed expression, --- binding, -+- dissociation, ..> indirect effect, -/- lost interaction, ... state change.
  TGFBR1/TGFBR2 phosphorylates SMAD2/SMAD3
  the complex of SH3KBP1 + SH3GL1 group (SH3GL1, SH3GL2, SH3GL3, SH3GLB1, SH3GLB2) + CBL/CBLB/CBLC --- EGFR group (EGFR, PDGFRA, FGFR2, FGFR3, FGFR4, IGF1R)
  the complex of EPN1/EPN3/EPN2 + EPS15/EPS15L1 --- EGFR group
  the complex of CLTA group (CLTA, CLTB, CLTC, CLTCL1) + AP2A2 group (AP2A2, AP2A1, AP2B1, AP2M1, AP2S1) --- EHD2
  CBL group (CBL, CBLB, CBLC, NEDD4, NEDD4L, MDM2, TRAF6, RNF41, ITCH, SMURF2, SMURF1, WWP1) ubiquitinates EGFR group
  the complex of LDLRAP1 + DAB2 --- LDLR
  The complex of GRK1 group (GRK1, GRK7, GRK3, GRK2, GRK5, GRK6, GRK4) + ARRB2/ARRB1 phosphorylates CXCR4/102891616 [CCR5]/102884978 [CXCR1]
  RHOA --- IL2RA/IL2RB/IL2RG
  SRC phosphorylates CAV1/CAV2/CAV3
  EHD3 --- RBSN
  RBSN --- EHD1
  EHD1 --- RAB11FIP5/RAB11FIP1/RAB11FIP2
  RAB11FIP5/RAB11FIP1/RAB11FIP2 --- RAB11A/RAB11B
  VPS45 --- RBSN
  CHMP5 --- VPS4A/VPS4B
  VPS4A/VPS4B --- VTA1
  CHMP7 --- CHMP4A/CHMP4B/CHMP4C
  CHMP4A/CHMP4B/CHMP4C --- PDCD6IP
  CHMP1B/CHMP1A/102883404 [CHMP1] --- the complex of VPS4A/VPS4B + VTA1; CHMP2A/CHMP2B
  HGS --- STAM/STAM2
  MVB12A/MVB12B --- PDCD6IP

Genes:
  PIP5K1B (102887359): phosphatidylinositol 4-phosphate 5-kinase type-1 beta isoform X1 [K00889; EC 2.7.1.68]
  PIP5K1A (102889348): phosphatidylinositol 4-phosphate 5-kinase type-1 alpha isoform X1 [K00889; EC 2.7.1.68]
  PIP5K1C (102890845): phosphatidylinositol 4-phosphate 5-kinase type-1 gamma isoform X1 [K00889; EC 2.7.1.68]
  GRK1 (102881273): rhodopsin kinase [K00909; EC 2.7.11.14]
  GRK7 (102897090): rhodopsin kinase [K00909; EC 2.7.11.14]
  GRK3 (102881239): beta-adrenergic receptor kinase 2 isoform X1 [K00910; EC 2.7.11.15]
  GRK2 (102893733): beta-adrenergic receptor kinase 1 isoform X2 [K00910; EC 2.7.11.15]
  PLD1 (102884736): phospholipase D1 isoform X1 [K01115; EC 3.1.4.4]
  PLD2 (102894598): phospholipase D2 isoform X1 [K01115; EC 3.1.4.4]
  DNM1 (102884852): dynamin-1 isoform X2 [K01528; EC 3.6.5.5]
  HRAS (102896270): GTPase HRas isoform X3 [K02833]
  TRAF6 (102886476): TNF receptor-associated factor 6 isoform X1 [K03175; EC 2.3.2.27]
  HSPA1B (102880048): heat shock 70 kDa protein 1B [K03283]
  102880632: heat shock 70 kDa protein 1-like [K03283]
  HSPA8 (102893956): heat shock cognate 71 kDa protein [K03283]
  112469030: heat shock 70 kDa protein 1-like [K03283]
  102884978: C-X-C chemokine receptor type 1 [K04175]
  102891616: C-C chemokine receptor type 5 [K04180]
  CXCR4 (102888277): C-X-C chemokine receptor type 4 [K04189]
  PARD3 (102898497): partitioning defective 3 homolog [K04237]
  EGFR (102893495): epidermal growth factor receptor [K04361; EC 2.7.10.1]
  PDGFRA (102895362): platelet-derived growth factor receptor alpha isoform X1 [K04363; EC 2.7.10.1]
  TGFBR2 (102889618): TGF-beta receptor type-2 isoform X1 [K04388; EC 2.7.11.30]
  CDC42 (102889114): cell division control protein 42 homolog [K04393]
  ARRB2 (102896478): beta-arrestin-2 isoform X1 [K04439]
  ARRB1 (102897164): beta-arrestin-1 [K04439]
  SMAD2 (102893928): mothers against decapentaplegic homolog 2 [K04500]
  RHOA (102891515): transforming protein RhoA [K04513]
  CLTA (102890411): clathrin light chain A [K04644]
  CLTB (102896482): clathrin light chain B [K04645]
  CLTC (102887722): clathrin heavy chain 1 [K04646]
  CLTCL1 (102892992): clathrin heavy chain 2 [K04646]
  TGFBR1 (102880759): TGF-beta receptor type-1 isoform X2 [K04674; EC 2.7.11.30]
  SMURF2 (102895237): E3 ubiquitin-protein ligase SMURF2 isoform X1 [K04678; EC 2.3.2.26]
  SMURF1 (102898300): E3 ubiquitin-protein ligase SMURF1 isoform X1 [K04678; EC 2.3.2.26]
  ZFYVE16 (102877990): zinc finger FYVE domain-containing protein 16 [K04679]
  ZFYVE9 (102882333): LOW QUALITY PROTEIN: zinc finger FYVE domain-containing protein 9 [K04679]
  STAM (102880226): signal transducing adapter molecule 1 [K04705]
  STAM2 (102897126): signal transducing adapter molecule 2 isoform X1 [K04705]
  CBL (102895335): LOW QUALITY PROTEIN: E3 ubiquitin-protein ligase CBL [K04707; EC 2.3.2.27]
  IL2RA (102891511): interleukin-2 receptor subunit alpha [K05068]
  IL2RB (102883396): interleukin-2 receptor subunit beta [K05069]
  IL2RG (102888070): cytokine receptor common subunit gamma [K05070]
  IGF1R (102885962): insulin-like growth factor 1 receptor [K05087; EC 2.7.10.1]
  FGFR2 (102882899): fibroblast growth factor receptor 2 isoform X8 [K05093; EC 2.7.10.1]
  FGFR3 (102878342): fibroblast growth factor receptor 3 [K05094; EC 2.7.10.1]
  FGFR4 (102879288): fibroblast growth factor receptor 4 isoform X3 [K05095; EC 2.7.10.1]
  ITCH (102897965): E3 ubiquitin-protein ligase Itchy homolog [K05632; EC 2.3.2.26]
  WWP1 (102896487): NEDD4-like E3 ubiquitin-protein ligase WWP1 [K05633; EC 2.3.2.26]
  SRC (102891249): proto-oncogene tyrosine-protein kinase Src [K05704; EC 2.7.10.2]
  GIT1 (102881511): ARF GTPase-activating protein GIT1 isoform X1 [K05737]
  ARPC5 (102890301): actin-related protein 2/3 complex subunit 5 [K05754]
  ARPC5L (102893761): actin-related protein 2/3 complex subunit 5-like protein [K05754]
  ARPC4 (102885023): actin-related protein 2/3 complex subunit 4 [K05755]
  ARPC3 (102885988): actin-related protein 2/3 complex subunit 3 isoform X1 [K05756]
  ARPC1A (102896697): actin-related protein 2/3 complex subunit 1A [K05757]
  ARPC1B (102897107): actin-related protein 2/3 complex subunit 1B [K05757]
  ARPC2 (102888140): LOW QUALITY PROTEIN: actin-related protein 2/3 complex subunit 2 [K05758]
  PRKCI (102881706): protein kinase C iota type isoform X1 [K06069; EC 2.7.11.13]
  PARD6A (102878224): partitioning defective 6 homolog alpha isoform X3 [K06093]
  PARD6B (102897129): partitioning defective 6 homolog beta [K06093]
  CAV1 (102886570): caveolin-1 isoform X1 [K06278]
  TFRC (102894294): transferrin receptor protein 1 [K06503]
  IGF2R (102887509): cation-independent mannose-6-phosphate receptor [K06564]
  MDM2 (102884281): E3 ubiquitin-protein ligase Mdm2 [K06643; EC 2.3.2.27]
  102885874: HLA class I histocompatibility antigen, B-48 alpha chain-like [K06751]
  102887544: H-2 class I histocompatibility antigen, Q10 alpha chain isoform X2 [K06751]
  102898809: LOW QUALITY PROTEIN: HLA class I histocompatibility antigen, alpha chain G-like [K06751]
  RAB35 (102891684): ras-related protein Rab-35 [K07876]
  RAB5A (102896851): ras-related protein Rab-5A [K07887]
  RAB5B (102894382): ras-related protein Rab-5B [K07888]
  RAB5C (102885637): ras-related protein Rab-5C [K07889]
  RAB22A (102883085): ras-related protein Rab-22A [K07891]
  RAB31 (102890999): ras-related protein Rab-31 [K07891]
  RAB7A (102898488): ras-related protein Rab-7a [K07897; EC 3.6.5.2]
  RAB8A (102888123): ras-related protein Rab-8A [K07901]
  RAB10 (102889067): ras-related protein Rab-10 [K07903]
  RAB11A (102898464): ras-related protein Rab-11A [K07904]
  RAB11B (102889088): ras-related protein Rab-11B [K07905]
  ARF1 (102896057): ADP-ribosylation factor 1 isoform X1 [K07937]
  ARF3 (102888513): ADP-ribosylation factor 3 [K07938]
  ARF4 (102886841): ADP-ribosylation factor 4 [K07939]
  ARF5 (102897918): ADP-ribosylation factor 5 isoform X2 [K07940]
  ARF6 (102890357): ADP-ribosylation factor 6 [K07941]
  GRK5 (102877766): G protein-coupled receptor kinase 5 [K08291; EC 2.7.11.16]
  GRK6 (102881935): G protein-coupled receptor kinase 6 isoform X3 [K08291; EC 2.7.11.16]
  GRK4 (102893603): G protein-coupled receptor kinase 4 isoform X3 [K08291; EC 2.7.11.16]
  DNAJC6 (102881833): DnaJ homolog subfamily C member 6 [K09526]
  PML (102895190): protein PML isoform X3 [K10054; EC 2.3.2.-]
  CAPZA1 (102881225): F-actin-capping protein subunit alpha-1 [K10364]
  CAPZA2 (102885736): F-actin-capping protein subunit alpha-2 [K10364]
  CAPZA3 (102888413): F-actin-capping protein subunit alpha-3 [K10364]
  CAPZB (102895981): F-actin-capping protein subunit beta [K10365]
  KIF5A (102891447): kinesin heavy chain isoform X4 [K10396; EC 5.6.1.3]
  KIF5C (102893034): kinesin heavy chain [K10396; EC 5.6.1.3]
  KIF5B (102894324): kinesin-1 heavy chain [K10396; EC 5.6.1.3]
  NEDD4 (102877765): E3 ubiquitin-protein ligase NEDD4 isoform X5 [K10591; EC 2.3.2.26]
  SH3GL1 (102880808): endophilin-A [K11247]
  SH3GL2 (102882417): endophilin-A [K11247]
  SH3GL3 (102887130): endophilin-A [K11247]
  SH3GLB1 (102883754): endophilin-B1 isoform X2 [K11248]
  AP2A2 (102886319): AP-2 complex subunit alpha-2 isoform X3 [K11824]
  AP2A1 (102898888): AP-2 complex subunit alpha-1 [K11824]
  AP2B1 (102879381): AP-2 complex subunit beta-1 [K11825]
  AP2M1 (102895725): AP-2 complex subunit mu-1 [K11826]
  AP2S1 (102898751): AP-2 complex subunit sigma-1 [K11827]
  USP8 (102885118): ubiquitin carboxyl-terminal hydrolase 8 isoform X1 [K11839; EC 3.4.19.12]
  STAMBP (102883527): STAM-binding protein [K11866; EC 3.4.19.12]
  RNF41 (102897746): E3 ubiquitin-protein ligase NRDP1 [K11981; EC 2.3.2.27]
  HGS (102889403): hepatocyte growth factor-regulated tyrosine kinase substrate [K12182]
  TSG101 (102888238): tumor susceptibility gene 101 protein [K12183]
  VPS28 (102891054): vacuolar protein sorting-associated protein 28 homolog isoform X1 [K12184]
  VPS37D (102877920): vacuolar protein sorting-associated protein 37D [K12185]
  VPS37A (102887345): vacuolar protein sorting-associated protein 37A isoform X1 [K12185]
  VPS37B (102897750): vacuolar protein sorting-associated protein 37B [K12185]
  VPS37C (102897999): vacuolar protein sorting-associated protein 37C [K12185]
  MVB12A (102896387): ESCRT-I complex subunit MVB12 [K12186]
  MVB12B (102896556): ESCRT-I complex subunit MVB12 [K12186]
  SNF8 (102880466): vacuolar-sorting protein SNF8 isoform X2 [K12188]
  VPS25 (102879128): vacuolar protein-sorting-associated protein 25 [K12189]
  VPS36 (102886638): vacuolar protein-sorting-associated protein 36 [K12190]
  CHMP2A (102889951): charged multivesicular body protein 2a [K12191]
  CHMP2B (102880830): charged multivesicular body protein 2b [K12192]
  CHMP4A (102893831): charged multivesicular body protein 4a [K12194]
  CHMP4B (102896378): charged multivesicular body protein 4b [K12194]
  CHMP6 (102892346): charged multivesicular body protein 6 isoform X1 [K12195]
  VPS4A (102884816): vacuolar protein sorting-associated protein 4A [K12196]
  VPS4B (102896701): vacuolar protein sorting-associated protein 4B isoform X2 [K12196]
  CHMP1B (102882460): charged multivesicular body protein 1b [K12197]
  102883404: charged multivesicular body protein 1b-2 [K12197]
  CHMP1A (102887296): charged multivesicular body protein 1a [K12197]
  CHMP5 (102878241): charged multivesicular body protein 5 [K12198]
  VTA1 (102883836): vacuolar protein sorting-associated protein VTA1 [K12199]
  PDCD6IP (102893709): programmed cell death 6-interacting protein [K12200]
  EHD2 (102890774): EH domain-containing protein 2 [K12469]
  SH3KBP1 (102882213): SH3 domain-containing kinase-binding protein 1 [K12470]
  EPN1 (102883403): epsin [K12471]
  EPN3 (102888381): epsin [K12471]
  EPN2 (102897505): epsin [K12471]
  EPS15 (102879017): epidermal growth factor receptor substrate 15 [K12472]
  EPS15L1 (102889526): epidermal growth factor receptor substrate 15 [K12472]
  LDLR (102888790): LOW QUALITY PROTEIN: low-density lipoprotein receptor [K12473]
  LDLRAP1 (102884880): low density lipoprotein receptor adapter protein 1 [K12474]
  DAB2 (102885774): disabled homolog 2 [K12475]
  EHD3 (102884489): EH domain-containing protein 3 [K12476]
  EHD4 (102888028): EH domain-containing protein 4 [K12477]
  EEA1 (102887879): early endosome antigen 1 [K12478]
  VPS45 (102880445): vacuolar protein sorting-associated protein 45 [K12479]
  RABEP1 (102887030): Rab GTPase-binding effector protein 1 [K12480]
  RBSN (102892652): rabenosyn-5 [K12481]
  RUFY1 (102893202): RUN and FYVE domain-containing protein 1/2 [K12482]
  RUFY2 (102898847): RUN and FYVE domain-containing protein 1/2 [K12482]
  EHD1 (102895918): EH domain-containing protein 1 [K12483]
  RAB11FIP5 (102880206): Rab11 family-interacting protein 1/2/5 [K12484]
  RAB11FIP1 (102881912): Rab11 family-interacting protein 1/2/5 [K12484]
  RAB11FIP2 (102895531): Rab11 family-interacting protein 1/2/5 [K12484]
  RAB11FIP4 (102877706): Rab11 family-interacting protein 3/4 [K12485]
  RAB11FIP3 (102881975): Rab11 family-interacting protein 3/4 [K12485]
  SMAP2 (102878266): stromal membrane-associated protein [K12486]
  SMAP1 (102886723): stromal membrane-associated protein [K12486]
  GIT2 (102883513): G protein-coupled receptor kinase interactor 2 [K12487]
  ASAP3 (102885051): Arf-GAP with SH3 domain, ANK repeat and PH domain-containing protein [K12488]
  ASAP1 (102896276): Arf-GAP with SH3 domain, ANK repeat and PH domain-containing protein [K12488]
  ASAP2 (102897426): Arf-GAP with SH3 domain, ANK repeat and PH domain-containing protein [K12488]
  ACAP3 (102880120): LOW QUALITY PROTEIN: arf-GAP with coiled-coil, ANK repeat and PH domain-containing protein 3 [K12489]
  ACAP1 (102882676): arf-GAP with coiled-coil, ANK repeat and PH domain-containing protein 1 isoform X6 [K12489]
  ACAP2 (102888474): arf-GAP with coiled-coil, ANK repeat and PH domain-containing protein 2 isoform X2 [K12489]
  ARAP3 (102897313): arf-GAP with Rho-GAP domain, ANK repeat and PH domain-containing protein 3 isoform X3 [K12490]
  AGAP1 (102880579): Arf-GAP with GTPase, ANK repeat and PH domain-containing protein 1/3/4/5/6/9/11 [K12491]
  AGAP3 (102891079): Arf-GAP with GTPase, ANK repeat and PH domain-containing protein 1/3/4/5/6/9/11 [K12491]
  ARFGAP1 (102889518): ADP-ribosylation factor GTPase-activating protein 1 [K12492]
  ARFGAP2 (102878809): ADP-ribosylation factor GTPase-activating protein 2/3 [K12493]
  ARFGAP3 (102884607): ADP-ribosylation factor GTPase-activating protein 2/3 [K12493]
  PSD2 (102887290): PH and SEC7 domain-containing protein [K12494]
  PSD (102894181): PH and SEC7 domain-containing protein [K12494]
  PSD4 (102894225): PH and SEC7 domain-containing protein [K12494]
  PSD3 (102897290): PH and SEC7 domain-containing protein [K12494]
  IQSEC2 (102886860): IQ motif and SEC7 domain-containing protein [K12495]
  IQSEC1 (102887187): IQ motif and SEC7 domain-containing protein [K12495]
  IQSEC3 (102898054): IQ motif and SEC7 domain-containing protein [K12495]
  BIN1 (102881538): amphiphysin [K12562]
  AMPH (102897330): amphiphysin [K12562]
  CAV2 (102887161): caveolin-2 [K12958]
  CAV3 (102879431): caveolin-3 [K12959]
  NEDD4L (102892677): E3 ubiquitin-protein ligase NEDD4-like isoform X5 [K13305; EC 2.3.2.26]
  FOLR2 (102890350): folate receptor beta [K13649]
  FOLR1 (102890596): folate receptor alpha isoform X1 [K13649]
  102895951: folate receptor beta [K13649]
  PIP5KL1 (102882416): phosphatidylinositol 4-phosphate 5-kinase-like protein 1 [K13712; EC 2.7.1.68]
  CHMP7 (102879239): charged multivesicular body protein 7 isoform X1 [K15053]
  ACTR2 (102896516): actin-related protein 2 [K17260]
  SNX1 (102884689): sorting nexin-1/2 [K17917]
  SNX2 (102889484): sorting nexin-1/2 [K17917]
  SNX12 (102887319): sorting nexin-3/12 [K17918]
  SNX3 (102889713): sorting nexin-3/12 [K17918]
  SNX4 (102892557): sorting nexin-4 [K17919]
  SNX32 (102878143): sorting nexin-5/6/32 [K17920]
  SNX6 (102893744): sorting nexin-5/6/32 [K17920]
  SNX5 (102899032): sorting nexin-5/6/32 [K17920]
  ARAP1 (102889345): Arf-GAP with Rho-GAP domain, ANK repeat and PH domain-containing protein 1 [K18439]
  ARAP2 (102897217): Arf-GAP with Rho-GAP domain, ANK repeat and PH domain-containing protein 2 [K18440]
  CYTH3 (102881092): cytohesin-3 [K18441]
  CYTH4 (102885260): cytohesin-4 [K18441]
  CYTH1 (102887584): cytohesin-1 isoform X1 [K18441]
  CYTH2 (102888046): cytohesin-2 isoform X1 [K18441]
  ARFGEF2 (102884538): brefeldin A-inhibited guanine nucleotide-exchange protein [K18442]
  ARFGEF1 (102891334): brefeldin A-inhibited guanine nucleotide-exchange protein [K18442]
  GBF1 (102895180): Golgi-specific brefeldin A-resistance guanine nucleotide exchange factor 1 [K18443]
  WASHC1 (102897800): WASH complex subunit 1 [K18461]
  102897364: WASH complex subunit 2 [K18462]
  WASHC3 (102891779): WASH complex subunit 3 [K18463]
  WASHC5 (102894670): WASH complex subunit 5 [K18464]
  WASHC4 (102886006): WASH complex subunit 4 [K18465]
  VPS26B (102889869): vacuolar protein sorting-associated protein 26A/B [K18466]
  VPS26A (102895415): vacuolar protein sorting-associated protein 26A/B [K18466]
  VPS29 (102886643): vacuolar protein sorting-associated protein 29 [K18467]
  VPS35 (102879229): vacuolar protein sorting-associated protein 35 [K18468]
  ACTR3 (102883423): actin-related protein 3 [K18584]
  ACTR3B (102897124): actin-related protein 3B isoform X1 [K18584]
  PRKCZ (102892135): protein kinase C zeta type [K18952; EC 2.7.11.13]
  SPART (102890900): spartin [K19366]
  SPG21 (102881485): maspardin [K19367]
  ZFYVE27 (102884134): protrudin [K19368]
  WIPF2 (102880820): WAS/WASL-interacting protein [K19475]
  WIPF1 (102887951): WAS/WASL-interacting protein [K19475]
  WIPF3 (107195684): WAS/WASL-interacting protein [K19475]
  IST1 (102891281): vacuolar protein sorting-associated protein IST1 [K19476]
  SH3GLB2 (102891869): endophilin-B2 [K21269]
  CBLB (102890283): E3 ubiquitin-protein ligase CBL-B isoform X1 [K22517; EC 2.3.2.27]
  CBLC (102884917): E3 ubiquitin-protein ligase CBL-C [K22518; EC 2.3.2.27]
  DNM2 (102890780): dynamin-2 isoform X1 [K23484; EC 3.6.5.5]
  SMAD3 (102895268): mothers against decapentaplegic homolog 3 [K23605]
  WASL (102878816): neural Wiskott-Aldrich syndrome protein [K23612]
  CHMP4C (102879040): charged multivesicular body protein 4c [K24782]
